Organism: Secale cereale
Source: MapMan bin assignment (PLAZA 5.0)

Genes assigned to this bin (3):
- GWHGASIY008694
- GWHGASIY008699
- GWHGASIY043830

MapMan bin: DNA damage response > interstrand crosslink (ICL) repair > repair factor (SNM)
Identifier: 14.8.1
Parent bin: DNA damage response > interstrand crosslink (ICL) repair
